# Nitrogen metabolism - Halobacillus amylolyticus
KEGG pathway hamy00910
Organism: Halobacillus amylolyticus (Prokaryotes > Bacteria > Bacilli > Halobacillus)
Genes are placed on KEGG's reference pathway by orthology. The organism may not use every step.
Class: Metabolism > Energy metabolism

The biological process of the nitrogen cycle is a complex interplay among different microorganisms catalyzing different reactions, where nitrogen is found in various oxidation states ranging from +5 in nitrate to -3 in ammonia. The core nitrogen cycle involves four reduction pathways and two oxidation pathways. Nitrogen fixation is the process of reducing atmospheric molecular nitrogen to ammonia, a biologically useful reduced form incorporated into amino acids and other vital compounds. The ability of fixing atmospheric nitrogen by the nitrogenase enzyme complex is present in restricted prokaryotes (diazotrophs). The other reduction pathways are assimilatory nitrate reduction and dissimilatory nitrate reduction both for conversion to ammonia, and denitrification. Denitrification is a respiration in which nitrate or nitrite is reduced as a terminal electron acceptor under low oxygen or anoxic conditions, producing gaseous nitrogen compounds (N2, NO and N2O) to the atmosphere. The two oxidation pathways are nitrification and anaerobic ammonium oxidation (anammox). Nitrification is the oxidation of ammonia (NH3) with oxygen into nitrite followed by the oxidation of nitrite into nitrate. The first step is performed by ammonia-oxidizing microorganisms (e.g., Nitrosomonas and Nitrosococcus) and the second step by nitrite-oxidizing microorganisms (e.g., Nitrobacter). Anammox is a biochemical process of oxidizing ammonium (NH4+) into dinitrogen gas (N2) using nitrite as an electron acceptor. It occurs in the anammoxosome, a membrane bound compartment inside the cytoplasm, of anammox bacteria (e.g., Planctomycetes).

## Assimilatory nitrate reduction, nitrate => ammonia (module M00531, complete in this genome)
1. Nitrate <=> Nitrite. Nitrite + Acceptor + H2O <=> Nitrate + Reduced acceptor (R00798, EC 1.7.99.-). Catalysed by assimilatory nitrate reductase catalytic subunit: MUO15_00915.
2. Nitrite => Ammonia. Ammonia + 3 NAD+ + 2 H2O <=> Nitrite + 3 NADH + 3 H+ (R00787, EC 1.7.1.4). Catalysed by nitrite reductase [NAD(P)H] small subunit: nirD (MUO15_00925); nitrite reductase [NAD(P)H] large subunit: nirB (MUO15_00905), nirB (MUO15_00920). Alternatively: Ammonia + 3 NADP+ + 2 H2O <=> Nitrite + 3 NADPH + 3 H+ (R00789, EC 1.7.1.4). Catalysed by nitrite reductase [NAD(P)H] small subunit: nirD; nitrite reductase [NAD(P)H] large subunit: nirB.

## Further reactions
* Ammonia => L-Glutamine. ATP + L-Glutamate + Ammonia <=> ADP + Orthophosphate + L-Glutamine (R00253, EC 6.3.1.2). Catalysed by glutamine synthetase: glnA (MUO15_03595), glnA (MUO15_08300).
* L-Glutamine => L-Glutamate. 2 L-Glutamate + 2 Oxidized ferredoxin <=> L-Glutamine + 2-Oxoglutarate + 2 Reduced ferredoxin + 2 H+ (R00021, EC 1.4.7.1). Catalysed by glutamate synthase (ferredoxin): gltB (MUO15_14905).
* L-Glutamate <=> Ammonia. L-Glutamate + NAD+ + H2O <=> 2-Oxoglutarate + Ammonia + NADH + H+ (R00243, EC 1.4.1.2). Catalysed by glutamate dehydrogenase: MUO15_02300, MUO15_02675.
* L-Glutamate <=> Ammonia. L-Glutamate + NADP+ + H2O <=> 2-Oxoglutarate + Ammonia + NADPH + H+ (R00248, EC 1.4.1.13). Catalysed by glutamate synthase (NADPH) large chain: gltB (MUO15_17690); glutamate synthase (NADPH) small chain: MUO15_14910, MUO15_17695.
* L-Glutamine => L-Glutamate. 2 L-Glutamate + NADP+ <=> L-Glutamine + 2-Oxoglutarate + NADPH + H+ (R00114, EC 1.4.1.13). Catalysed by glutamate synthase (NADPH) large chain: gltB; glutamate synthase (NADPH) small chain: MUO15_14910, MUO15_17695.
* CO2 => HCO3-. HCO3- + H+ <=> CO2 + H2O (R10092, EC 4.2.1.1). Catalysed by carbonic anhydrase: MUO15_11930; carbonic anhydrase: MUO15_08970.
* 2-Nitropropane => Nitrite. Ethylnitronate + Oxygen + Reduced FMN <=> Acetaldehyde + Nitrite + FMN + H2O (R00025, EC 1.13.12.16). Catalysed by nitronate monooxygenase: MUO15_03290, MUO15_19315.

## Modules complete in this genome
* Assimilatory nitrate reduction, nitrate => ammonia (M00531)
